Furfural degradation - Paenibacillus naphthalenovorans
KEGG pathway pnp00365
Organism: Paenibacillus naphthalenovorans (Prokaryotes > Bacteria > Bacilli > Paenibacillus)
The steps and any description are KEGG's general ones. This genome's genes are matched to them by orthology.
Class: Metabolism > Xenobiotics biodegradation and metabolism

Genes
* IJ22_36440: subunit
